A KEGG organism pathway
Organism: Sodalis praecaptivus (Prokaryotes > Bacteria > Enterobacteria > Sodalis)
The steps and any description are KEGG's general ones. This genome's genes are matched to them by orthology.

Genes
* gapA (Sant_1815): Glyceraldehyde 3-phosphate dehydrogenase [K00134; EC 1.2.1.12]
* ssaG (Sant_1730): Type III secretion apparatus [K03221]
* ysaG (Sant_3199): Type III secretion apparatus [K03221]
* Sant_P0255: Type III secretion protein [K03221]
* ysaI (Sant_3200): Type III secretion apparatus [K22487]

This pathway is Pathogenic Escherichia coli infection - Sodalis praecaptivus.
KEGG pathway sod05130
Class: Human Diseases > Infectious disease: bacterial
